L-kynurenine degradation in Lacisediminihabitans profunda

Class: Amino-acid degradation. Proteins placed by automatic annotation (unreviewed entries).

Sub-pathway: L-alanine and anthranilate from L-kynurenine
Step 1 of 1: kynureninase (EC 3.7.1.3). Genes: FVP33_17495 (A0A5C8UJC1)
  3-hydroxy-L-kynurenine + H2O = 3-hydroxyanthranilate + L-alanine + H(+) [RHEA:25143]
  L-kynurenine + H2O = anthranilate + L-alanine + H(+) [RHEA:16813]
